# Lipid metabolism > phytosterol biosynthesis > plant sterol pathway > cyclopropylsterol isomerase (CPI)

Organism: Populus trichocarpa
Source: MapMan bin assignment (PLAZA 5.0)

Genes assigned to this bin (1):
- LOC7454702 (cycloeucalenol cycloisomerase)

Identifier: 5.5.1.8
Parent bin: Lipid metabolism > phytosterol biosynthesis > plant sterol pathway
